cutin biosynthesis

Organism: Phaseolus vulgaris
Source: CommonbeanCyc enzyme list, placed on PMN pathways by enzyme name (computationally predicted pathway/genome database)

Identifier: PWY-321
Synonyms: cutin monomer biosynthesis
Pathway class: Epidermal Structures; Fatty Acid and Lipid Biosynthesis
Evidence in the reference record: experimental
References: PMID 18440267, 11493698, 17868380, 16404574

Summary (from the reference record of this pathway):
Above-ground epidermal surfaces of vascular plants are covered by a lipophilic layer known as the cuticle. The cuticle functions as a barrier to control the movement of gas, water and solute, as well as plant pathogens. Plant cuticles are composed of cutin and cuticular wax. Cutin is a polymer comprised of cutin monomers that are attached to each other by an ester linkage. Cutin monomers include C16 and C18 fatty acids and their derivatives, and glycerol. Among the fatty acid derivatives, ω-hydroxy-, polyhydroxy-, and epoxy-fatty acids are typical cutin monomers. α,ω-dicarboxylic acids are signatures of suberin (see suberin monomers biosynthesis), and are generally found in trace level in cutin. However, they count for more than 50% of cutin monomers in Arabidopsis. Among the enzymes characterized for the pathway, the Arabidopsis CYP86A8 and CYP94C1 both catalyze ω:-hydroxylation of fatty acids. However they displayed distinct substrate specificities. While, CYP86A8 was capable hydroxylate palmitate and stearate, but not expoxy fatty acids[PMID 11493698], CYP94C1 more effectively metabolized the latter[PMID 17868380]. A CYP P450 activity detected in soybean also had preference towards fatty acid epoxides.

Reactions in order:
1. oleoyl-CoA + H2O => H+ + oleate + coenzyme A (EC 3.1.2.2; RXN-9666)
   no enzyme is linked to this step in the database
2. oleate + dioxygen + a reduced [NADPH-hemoprotein reductase] => 18-hydroxyoleate + an oxidized [NADPH-hemoprotein reductase] + H2O (EC 1.14.14.80; RXN-16400)
   no enzyme is linked to this step in the database
3. 18-hydroxyoleate + NADP+ => 18-oxo-oleate + NADPH + H+ (EC 1.1.1; RXN-16416)
   enzyme: 18-hydroxyoleate dehydrogenase, encoded by Phvul.007G066200, Phvul.005G159400, Phvul.010G139000, Phvul.003G213000
4. 18-oxo-oleate + NADP+ + H2O => α,ω-9Z-octadecenedioate + NADPH + 2 H+ (EC 1.2.1; RXN-16417)
   no enzyme is linked to this step in the database
5. a hydroperoxy-fatty-acyl-[lipid] + oleate => 9,10-epoxystearate + a hydroxy-fatty-acyl-[lipid] (EC 1.11.2.3; RXN-9804)
   no enzyme is linked to this step in the database
   follows step 1
6. 9,10-epoxystearate + dioxygen + a reduced [NADPH-hemoprotein reductase] => 9,10-epoxy-18-hydroxystearate + H2O + an oxidized [NADPH-hemoprotein reductase] (EC 1.14.14.80; RXN-9805)
   no enzyme is linked to this step in the database
7. a hydroperoxy-fatty-acyl-[lipid] + 18-hydroxyoleate => 9,10-epoxy-18-hydroxystearate + a hydroxy-fatty-acyl-[lipid] (EC 1.11.2.3; RXN-1064)
   no enzyme is linked to this step in the database
   follows step 2
8. 9,10-epoxy-18-hydroxystearate + H2O => 9,10,18-trihydroxystearate (EC 3.3.2; RXN-1065)
   no enzyme is linked to this step in the database
   follows step 6
9. 9,10-epoxystearate + H2O => (9R,10S)-dihydroxystearate (EC 3.3.2; RXN-9806)
   no enzyme is linked to this step in the database
   follows step 5
10. (9R,10S)-dihydroxystearate + dioxygen + a reduced [NADPH-hemoprotein reductase] => 9,10,18-trihydroxystearate + H2O + an oxidized [NADPH-hemoprotein reductase] (EC 1.14.14.80; RXN-9807)
   no enzyme is linked to this step in the database
11. palmitoyl-CoA + H2O => H+ + palmitate + coenzyme A (EC 3.1.2.2; PALMITOYL-COA-HYDROLASE-RXN)
   enzyme: palmitoyl-CoA thioesterase, encoded by Phvul.008G050200, Phvul.002G035500, Phvul.008G065700, Phvul.003G058900, Phvul.010G098200
12. palmitate + dioxygen + a reduced [NADPH-hemoprotein reductase] => 16-hydroxypalmitate + an oxidized [NADPH-hemoprotein reductase] + H2O (EC 1.14.14.80; RXN-16398)
   no enzyme is linked to this step in the database
13. 16-hydroxypalmitate + NADP+ => H+ + 16-oxo-palmitate + NADPH (EC 1.1.1; RXN-9802)
   enzyme: 16-hydroxypalmitate dehydrogenase, encoded by Phvul.007G066200, Phvul.005G159400, Phvul.010G139000, Phvul.003G213000
14. 16-oxo-palmitate + NADP+ + H2O => 2 H+ + hexadecanedioate + NADPH (EC 1.2.1; RXN-9803)
   no enzyme is linked to this step in the database
15. 16-hydroxypalmitate + coenzyme A + ATP => 16-hydroxypalmitoyl-CoA + diphosphate + AMP (EC 6.2.1.3; RXN-16389)
   no enzyme is linked to this step in the database
   follows step 12
16. 16-hydroxypalmitoyl-CoA + NADPH + dioxygen + H+ => 10,16-dihydroxypalmitoyl-CoA + NADP+ + H2O (EC 1.14.13; RXN-1062)
   no enzyme is linked to this step in the database

Genes (9): Phvul.007G066200, Phvul.005G159400, Phvul.010G139000, Phvul.003G213000, Phvul.008G050200, Phvul.002G035500, Phvul.008G065700, Phvul.003G058900, Phvul.010G098200
